Pathway: Novobiocin biosynthesis - Nonomuraea coxensis
KEGG pathway ncx00401
Organism: Nonomuraea coxensis (Prokaryotes > Bacteria > Actinomycetota > Nonomuraea)
Genes are placed on KEGG's reference pathway by orthology. The organism may not use every step.
Class: Metabolism > Biosynthesis of other secondary metabolites

Reactions
* L-Tyrosine <=> 3-(4-Hydroxyphenyl)pyruvate. L-Tyrosine + 2-Oxoglutarate <=> 3-(4-Hydroxyphenyl)pyruvate + L-Glutamate (R00734, EC 2.6.1.1, 2.6.1.9). Catalysed by aspartate aminotransferase: Nocox_04130, Nocox_42010; histidinol-phosphate aminotransferase: pat (Nocox_01220), hisC (Nocox_15555).
* Prephenate => 3-(4-Hydroxyphenyl)pyruvate. Prephenate + NAD+ <=> 3-(4-Hydroxyphenyl)pyruvate + CO2 + NADH + H+ (R01728, EC 1.3.1.12). Catalysed by prephenate dehydrogenase: noc29 (Nocox_13420), Nocox_16020.
